S-methyl-5-thio-α-D-ribose 1-phosphate degradation I

Organism: Zea mays CML247
Source: MaizeGDB_E2P2_CML247 E2P2 pathway table (computationally predicted pathway/genome database)

Identifier: PWY-4361
Pathway class: S-methyl-5-thio-α-D-ribose 1-phosphate Degradation
Part of: L-methionine salvage cycle II (plants)
Linked pathways: S-methyl-5-thio-α-D-ribose 1-phosphate -> S-methyl-5'-thioadenosine degradation II; L-methionine -> S-adenosyl-L-methionine biosynthesis

Summary (from the reference record of this pathway):
General Background Polyamines, organic molecules with multiple amino groups, are critical for proper regulation of the cell cycle, and are synthesized in large amounts in rapidly growing cells. During polyamine synthesis L-methionine is consumed through the utilization of S-adenosyl-L-methionine (SAM), in a reaction that releases S-methyl-5'-thioadenosine (MTA) (see the pathway spermidine biosynthesis I for an example). MTA is a strong inhibitor of polyamine biosynthesis and transmethylation reactions, and its concentration is tightly regulated. This control is achieved through the methionine salvage I (bacteria and plants) pathway, where MTA is recycled through a series of reactions that convert its 5-methylthio-D-ribose moiety to L-methionine. About This Pathway The methionine salvage pathway is found in a wide variety of organisms, including bacteria, protozoa, plants and mammals. It has been partially characterized for a number of organisms, including rat [PMID 7852397, 7068632, 7007366], plants, yeast [PMID 3906034], bacteria and protozal parasites [PMID 8585735, 11443076]. The best characterized pathway is from the Gram-negative bacterium Klebsiella pneumoniae [PMID 8694776, 11371200, 9880484, 7852397, 8227039]. However, the initial steps of the methionine salvage pathway, between S-methyl-5'-thioadenosine (MTA) and 5-methylthioribulose-1-phosphate (MTRP), are different between microorganisms (such as the bacteria Klebsiella pneumoniae [PMID 8694776] and Bacillus subtilis [PMID 12022921]), protozoa (such as Giardia intestinalis and Plasmodium falciparum [PMID 2854458]) and mammalian cells. This pathway shows the methionine salvage pathway utilized by most bacteria. In all cases, MTRP is subsequently recycled to L-methionine by the same route. This metabolic differences in the first step of the pathway are being exploited for developing new drugs targeted against pathogenic microorganisms that utilize the MTA nucleosidase-MTR kinase pathway [PMID 2854458, 2153115, 1929327]. MTRP is coverted to 5-(methylthio)-2,3-dioxopentyl phosphate by the extraction of a water molecule, and the later is converted to 1,2-dihydroxy-5-(methylthio)pent-1-en-3-one by the enzyme 2,3-diketo-5-methylthiopentyl-1-phosphate enolase, which at least in some strains, such as Bacillus subtilis, is a member of the RubisCO protein family [PMID 17352497]. 1,2-dihydroxy-5-(methylthio)pent-1-en-3-one can be oxidized to 2-oxo-4-methylthiobutanoate (KMTB) non-enzymatically in the presence of air [PMID 7852397]. However, in the cell this reaction is catalyzed by the enzyme acireductone dioxygenase [Ni(II)-requiring] [PMID 11371200, 9880484]. It is yet unknown whether the non-enzymatic reaction occurs in vivo [PMID 7852397]. 1,2-dihydroxy-5-(methylthio)pent-1-en-3-one can also be oxidized to formate and 3-S-methylmercaptopropionate, which is a shunt of the methionine salvage pathway (see methylthiopropionate biosynthesis) [PMID 11371200, 9880484, 7852397]. Interestingly, the two reactions are catalyzed by enzymes that share a common polypeptide sequence and differ only in the metal ion present. The Fe-ARD enzyme catalyzes the conversion to 2-oxo-4-methylthiobutanoate, while the Ni-ARD enzyme produces 3-S-methylmercaptopropionate [PMID 12022880]. The purpose of this off-pathway reaction is yet unknown; it may, however, provide a mechanism for regulating L-methionine levels in vivo [PMID 11371200]. This Pathway in Plants: In plants, this methionine recycling pathway is known as the MTA or Yang Cycle. While studying the production of ethylene in apple fruit tissue, Baur and Yang noted that, although methionine was in quantities sufficient for the production of ethylene only for a few hours, ethylene was being produced for months. Since no volatile sulfur was detected, it was postulated that it was recycled to replenish the methionine pool. It was later shown that the methylthio group of MTA was recycled to methionine via 5'-methylthioribose (MTR) and 5'-methylthioribose-1-phosphate (MTR-1-P). It was initially thought that this methylthio group was transferred to a four carbon acceptor molecule such as homoserine to regenerate methionine. Later studies however showed that in plants, like in yeast cells, rat liver and bacterial extracts, the ribose moiety of MTA was also incorporated into the 2-aminobutyrate moiety of methionine. In animals, MTA is also recycled to methionine but not through the production of MTR. Instead, MTA is phosphorolytically cleaved by MTA phosphorylase (EC 2.4.2.28) to yield MTR-1-P. Although the participation of α-keto-γ-methylthiobutyric acid (KMB) as an intermediate in the Yang Cycle has been demonstrated in avocado extracts, little is known of the exact nature of the intermediates involved in the rest of the cycle. Key Notes on the plant Enzymes: Few enzymes have been characterized in plants for this pathway, and even fewer have been characterized with nucleic and/or protein sequences. The section of the pathway from SAM to MTR is fairly well characterized with enzymes purified from several species: methionine-adenosyltransferases (SAM), ACC synthases, MTA nucleosidases and MTR kinases. The latter part of the pathway, leading to the formation of KMB, has proven elusive. The conversion of KMB to methionine appears to occur rapidly as KMB does not seem to accumulate in plants. Recently, an enzyme from rice catalyzing the Fe2+-acireductone dioxygenase step (EC 1.13.11.54) has been isolated. This enzyme appears to have a preference for Fe2+ rather than Ni2+ suggesting the enzyme might be involved mostly in the methionine salvage I (bacteria and plants) rather than the shunt pathway producing the cytotoxic compound 3-S-methylthiopropionate (methylthiopropionate biosynthesis) [PMID 16297065]. Review: [PMID 19946895]

Steps:
1. S-methyl-5-thio-α-D-ribose 1-phosphate => 5-(methylsulfanyl)-ribulose 1-phosphate (EC 5.3.1.23; 5.3.1.23-RXN)
   enzyme: S-methyl-5-thioribose-1-phosphate isomerase, encoded by Zm00023ab172810
2. 5-(methylsulfanyl)-ribulose 1-phosphate => 5-(methylsulfanyl)-2,3-dioxopentyl 1-phosphate + H2O (EC 4.2.1.109; R145-RXN)
   enzyme: methylthioribulose 1-phosphate dehydratase, encoded by Zm00023ab130460, Zm00023ab174230
3. 5-(methylsulfanyl)-2,3-dioxopentyl 1-phosphate => H+ + 2-hydroxy-5-(methylsulfanyl)-3-oxopent-1-enyl 1-phosphate (EC 5.3.2.5; R82-RXN)
   no enzyme is linked to this step in the database
4. 2-hydroxy-5-(methylsulfanyl)-3-oxopent-1-enyl 1-phosphate + H2O => 1,2-dihydroxy-5-(methylsulfanyl)pent-1-en-3-one + phosphate (EC 3.1.3.87; R83-RXN)
   no enzyme is linked to this step in the database
5. 1,2-dihydroxy-5-(methylsulfanyl)pent-1-en-3-one + dioxygen => H+ + 4-(methylsulfanyl)-2-oxobutanoate + formate (EC 1.13.11.54; R147-RXN)
   enzyme: acireductone dioxygenase (Fe(2+)-requiring), encoded by Zm00023ab005490, Zm00023ab049740, Zm00023ab092240, Zm00023ab136300, Zm00023ab242100, Zm00023ab352190, Zm00023ab432750
6. 2-oxoglutaramate + L-methionine <=> L-glutamine + 4-(methylsulfanyl)-2-oxobutanoate (EC 2.6.1; RXN-15650)
   no enzyme is linked to this step in the database
7. 2-oxoglutaramate + H2O => 2-oxoglutarate + ammonium (EC 3.5.1.3, 3.5.1.111; RXN-13072)
   enzyme: omega-amidase, encoded by Zm00023ab006840, Zm00023ab413110

Genes (12): Zm00023ab172810, Zm00023ab130460, Zm00023ab174230, Zm00023ab005490, Zm00023ab049740, Zm00023ab092240, Zm00023ab136300, Zm00023ab242100, Zm00023ab352190, Zm00023ab432750, Zm00023ab006840, Zm00023ab413110
